One subsystem of Paraburkholderia_fungorum_MAG_06__testmultiplegenomes_RAST_fbamodel_SEED_model (TheMEMOLab/SalmonMicrobialGenomeAtlas_SMGA), a genome-scale metabolic model of Paraburkholderia fungorum: 11 reactions and 15 genes.
The model file names no subsystems; reactions are grouped by the subsystem or pathway that their identifiers have in BiGG, VMH, KEGG or MetaCyc, so a group may be only a fragment of its pathway.

reaction | equation | compartment | EC | gene rule | PMID
hydrogen-peroxide:hydrogen-peroxide oxidoreductase | 2 H2O + O2 → 2 H2O2 | cytosol_0 | 1.11.1.21, 1.11.1.6 | Paraburkholderia_fungorum_MAG_06__testmultiplegenomes.RAST.CDS.1022 | -
oxalyl CoA carboxy lyase formyl CoA forming | H+ + Oxalyl-CoA → CO2 + Formyl-CoA | cytosol_0 | 4.1.1.8 | Paraburkholderia_fungorum_MAG_06__testmultiplegenomes.RAST.CDS.1949 | -
4 hydroxy 2 oxoglutarate glyoxylate lyase pyruvate forming | 4-Hydroxy-2-oxoglutarate ⇌ Pyruvate + Glyoxalate | cytosol_0 | 4.1.3.16, 4.1.3.42 | Paraburkholderia_fungorum_MAG_06__testmultiplegenomes.RAST.CDS.1381 and Paraburkholderia_fungorum_MAG_06__testmultiplegenomes.RAST.CDS.1381 | -
Glycolate:NADP+ oxidoreductase | NADPH + Glyoxalate + H+ → NADP + Glycolate | cytosol_0 | 1.1.1.26, 1.1.1.79 | Paraburkholderia_fungorum_MAG_06__testmultiplegenomes.RAST.CDS.1630 or Paraburkholderia_fungorum_MAG_06__testmultiplegenomes.RAST.CDS.1630 | -
Glycolate oxygen 2 oxidoreductase | O2 + Glycolate → H2O2 + Glyoxalate | cytosol_0 | 1.1.3.15 | Paraburkholderia_fungorum_MAG_06__testmultiplegenomes.RAST.CDS.1012 | -
Glycolate:NAD+ oxidoreductase | NADH + Glyoxalate + H+ → NAD + Glycolate | cytosol_0 | 1.1.1.26, 1.1.1.29, 1.1.99.14 | Paraburkholderia_fungorum_MAG_06__testmultiplegenomes.RAST.CDS.1630 | -
3S 3 carboxy 3 hydroxypropanoyl CoA glyoxylate lyase acetyl CoA forming | Malyl-CoA ⇌ Acetyl-CoA + Glyoxalate | cytosol_0 | 4.1.3.24 | Paraburkholderia_fungorum_MAG_06__testmultiplegenomes.RAST.CDS.2082 | -
10-Formyltetrahydrofolate amidohydrolase | H2O + 10-Formyltetrahydrofolate → Formate + H+ + Tetrahydrofolate | cytosol_0 | 3.5.1.10 | Paraburkholderia_fungorum_MAG_06__testmultiplegenomes.RAST.CDS.808 | -
Formate:NAD+ oxidoreductase | NAD + Formate → NADH + CO2 | cytosol_0 | 1.17.1.9, 1.2.1.2 | Paraburkholderia_fungorum_MAG_06__testmultiplegenomes.RAST.CDS.2346 or Paraburkholderia_fungorum_MAG_06__testmultiplegenomes.RAST.CDS.2345 or Paraburkholderia_fungorum_MAG_06__testmultiplegenomes.RAST.CDS.2343 or Paraburkholderia_fungorum_MAG_06__testmultiplegenomes.RAST.CDS.2344 | -
L-Glutamate:ferredoxin oxidoreductase (transaminating) | 2-Oxoglutarate + L-Glutamine + 2 H+ + 2 Reducedferredoxin → 2 L-Glutamate + 2 Oxidizedferredoxin | cytosol_0 | 1.4.7.1 | Paraburkholderia_fungorum_MAG_06__testmultiplegenomes.RAST.CDS.1049 | -
2-Phosphoglycolate phosphohydrolase | H2O + 2-Phosphoglycolate → Phosphate + Glycolate | cytosol_0 | 3.1.3.18 | Paraburkholderia_fungorum_MAG_06__testmultiplegenomes.RAST.CDS.1253 or Paraburkholderia_fungorum_MAG_06__testmultiplegenomes.RAST.CDS.2349 or Paraburkholderia_fungorum_MAG_06__testmultiplegenomes.RAST.CDS.2349 or Paraburkholderia_fungorum_MAG_06__testmultiplegenomes.RAST.CDS.1621 | -

Subsystem: Glyoxylate and dicarboxylate metabolism